Oxidative phosphorylation - Halogeometricum borinquense
KEGG pathway hbo00190
Organism: Halogeometricum borinquense (Prokaryotes > Archaea > Methanobacteriota > Halogeometricum)
Genes are placed on KEGG's reference pathway by orthology. The organism may not use every step.
Class: Metabolism > Energy metabolism

## Reactions
  Succinate + Quinone => Fumarate + Hydroquinone. Quinone + Succinate <=> Hydroquinone + Fumarate (R02164, EC 1.3.5.1). Catalysed by succinate dehydrogenase flavoprotein subunit: Hbor_12870; succinate dehydrogenase iron-sulfur subunit: Hbor_12880; succinate dehydrogenase cytochrome b subunit: Hbor_12900; succinate dehydrogenase membrane anchor subunit: Hbor_12890.
  Ubiquinone + NADH + H+ => Ubiquinol + NAD+. Ubiquinone + NADH + H+ + 4 H+ <=> Ubiquinol + NAD+ + 4 H+ (R11945, EC 7.1.1.2). Catalysed by NADH-quinone oxidoreductase subunit A: Hbor_21470; NADH-quinone oxidoreductase subunit B: Hbor_21460; NADH-quinone oxidoreductase subunit F: Hbor_26040; NADH-quinone oxidoreductase subunit H: Hbor_17720, Hbor_21440; NADH-quinone oxidoreductase subunit I: Hbor_21430; NADH-quinone oxidoreductase subunit J: Hbor_21410, Hbor_21420; NADH-quinone oxidoreductase subunit K: Hbor_21400; NADH-quinone oxidoreductase subunit L: Hbor_21390; NADH-quinone oxidoreductase subunit M: Hbor_21380; NADH-quinone oxidoreductase subunit N: Hbor_21370; NADH-quinone oxidoreductase subunit C/D: NADH dehydrogenase subunit D (Hbor_21450), NADH dehydrogenase subunit D (Hbor_26570).

## Other genes on the map
  Hbor_16450: NADH dehydrogenase, FAD-containing subunit [K03885; EC 1.6.5.9]
  Hbor_18180: NADH dehydrogenase, FAD-containing subunit [K03885; EC 1.6.5.9]
  Hbor_21910: protoheme IX farnesyltransferase [K02257; EC 2.5.1.141]
  Hbor_15750: hypothetical protein [K02277; EC 7.1.1.9]
  Hbor_21030: heme/copper-type cytochrome/quinol oxidase, subunit 3 [K02276; EC 7.1.1.9]
  Hbor_18160: heme/copper-type cytochrome/quinol oxidase, subunit 1 [K02274; EC 7.1.1.9]
  Hbor_23200: cytochrome c oxidase, subunit I [K02274; EC 7.1.1.9]
  Hbor_30860: heme/copper-type cytochrome/quinol oxidase, subunit 1 [K02274; EC 7.1.1.9]
  Hbor_15740: heme/copper-type cytochrome/quinol oxidase, subunit 1 [K15408; EC 7.1.1.9]
  Hbor_15730: cytochrome c oxidase, subunit II [K02275; EC 7.1.1.9]
  Hbor_21920: cytochrome c oxidase, subunit II [K02275; EC 7.1.1.9]
  Hbor_30850: heme/copper-type cytochrome/quinol oxidase, subunit 2 [K02275; EC 7.1.1.9]
  Hbor_08720: uncharacterized protein required for cytochrome oxidase assembly [K02259; EC 1.17.99.9]
  Hbor_27330: cytochrome bd quinol oxidase subunit 1 apoprotein [K00425; EC 7.1.1.7]
  Hbor_27340: cytochrome bd quinol oxidase subunit 2 apoprotein [K00426; EC 7.1.1.7]
  Hbor_28560: ATP synthase, A subunit [K02117; EC 7.1.2.2, 7.2.2.1]
  Hbor_28550: ATP synthase, B subunit [K02118]
  Hbor_28580: ATP synthase A1, C subunit [K02119]
  Hbor_28540: H(+)-transporting ATP synthase, vacuolar type, subunit D [K02120]
  Hbor_28590: archaeal/vacuolar-type H+-ATPase subunit E [K02121]
  Hbor_28570: archaeal/vacuolar-type H+-ATPase subunit F [K02122]
  Hbor_28620: ATP synthase, H subunit [K02107]
  Hbor_28610: archaeal/vacuolar-type H+-ATPase subunit I [K02123]
  Hbor_28600: ATP synthase subunit C [K02124]
  Hbor_24860: inorganic pyrophosphatase [K01507; EC 3.6.1.1]
  Hbor_15690: polyphosphate kinase [K00937; EC 2.7.4.1]

## Modules complete in this genome
  Succinate dehydrogenase, prokaryotes (M00149)
  Cytochrome c oxidase, prokaryotes (M00155)
  V/A-type ATPase, prokaryotes (M00159)
